Organism: Steinernema carpocapsae. Proteins placed by automatic annotation (unreviewed entries).

Member: cholesterol 7-desaturase (EC 1.14.19.21). Genes: L596_026160 (A0A4U5M0I7)
  cholesterol + NADPH + O2 + H(+) = 7-dehydrocholesterol + NADP(+) + 2 H2O [RHEA:45024]
  cholesterol + NADH + O2 + H(+) = 7-dehydrocholesterol + NAD(+) + 2 H2O [RHEA:51644]
Member: cholesterol 7-desaturase (EC 1.14.19.21). Genes: L596_026160 (A0A4V6XVP2)
  cholesterol + NADH + O2 + H(+) = 7-dehydrocholesterol + NAD(+) + 2 H2O [RHEA:51644]
  cholesterol + NADPH + O2 + H(+) = 7-dehydrocholesterol + NADP(+) + 2 H2O [RHEA:45024]

Pathway: dafachronic acid biosynthesis (steroid hormone biosynthesis) in Steinernema carpocapsae.
